Malonyl-CoA biosynthesis in Sphingobacterium lactis

Class: Lipid metabolism. Proteins placed by automatic annotation (unreviewed entries).

Sub-pathway: malonyl-CoA from acetyl-CoA
Step 1 of 1: biotin carboxylase (EC 6.3.4.14). Genes: SAMN05421877_10122 (A0A1H5RPM3)
  N(6)-biotinyl-L-lysyl-[protein] + hydrogencarbonate + ATP = N(6)-carboxybiotinyl-L-lysyl-[protein] + ADP + phosphate + H(+) [RHEA:13501]
Step 1 of 1: acetyl-CoA carboxytransferase (EC 2.1.3.15). Genes: accD (SAMN05421877_101191, A0A1H5S867), accA (SAMN05421877_10641, A0A1H5YKL0)
  N(6)-carboxybiotinyl-L-lysyl-[protein] + acetyl-CoA = N(6)-biotinyl-L-lysyl-[protein] + malonyl-CoA [RHEA:54728]
